Oxidative phosphorylation in Ktedonosporobacter rubrisoli

Class: Energy metabolism. Proteins placed by automatic annotation (unreviewed entries).

Member: cytochrome-c oxidase (EC 7.1.1.9). Genes: ctaD (EPA93_36615, A0A4P6JZX0)
  4 Fe(II)-[cytochrome c] + O2 + 8 H(+)(in) = 4 Fe(III)-[cytochrome c] + 2 H2O + 4 H(+)(out) [RHEA:11436]
